A KEGG organism pathway
Organism: Halioxenophilus aromaticivorans (Prokaryotes > Bacteria > other Gammaproteobacteria > Halioxenophilus)
Genes are placed on KEGG's reference pathway by orthology. The organism may not use every step.
Only part of this genome's gene assignments is listed here.

Reactions:
5-Dehydro-4-deoxy-D-glucarate <=> 2,5-Dioxopentanoate. 5-Dehydro-4-deoxy-D-glucarate <=> 2,5-Dioxopentanoate + H2O + CO2 (R02279, EC 4.2.1.41). Catalysed by 5-dehydro-4-deoxyglucarate dehydratase: kdgD (R50071_46420).
D-Galactarate <=> 5-Dehydro-4-deoxy-D-glucarate. D-Galactarate <=> 5-Dehydro-4-deoxy-D-glucarate + H2O (R05608, EC 4.2.1.42). Catalysed by galactarate dehydratase: garD (R50071_46390).

The pathway described above: Ascorbate and aldarate metabolism - Halioxenophilus aromaticivorans
KEGG pathway haro00053
Class: Metabolism > Carbohydrate metabolism
